Organism: Calamus simplicifolius
Source: MapMan bin assignment (PLAZA 5.0)

Genes assigned to this bin (1):
- CALSI_Maker00049286

MapMan bin: Vesicle trafficking > post-Golgi trafficking > clathrin coated vesicle (CCV) machinery > AP-3 cargo adaptor complex > large subunit delta (AP3D)
Identifier: 22.3.1.4.1
Parent bin: Vesicle trafficking > post-Golgi trafficking > clathrin coated vesicle (CCV) machinery > AP-3 cargo adaptor complex
